Peptidoglycan recycling in Dickeya fangzhongdai

Class: Cell wall biogenesis. Proteins placed by automatic annotation (unreviewed entries).

Member: N-acetylglucosamine kinase (EC 2.7.1.59). Genes: nagK (CVE23_13720, A0A2K8QN75)
  N-acetyl-D-glucosamine + ATP = N-acetyl-D-glucosamine 6-phosphate + ADP + H(+) [RHEA:17417]
Member: anhydro-N-acetylmuramic acid kinase (EC 2.7.1.170). Genes: anmK (CVE23_13245, A0A2K8QMY3)
  1,6-anhydro-N-acetyl-beta-muramate + ATP + H2O = N-acetyl-D-muramate 6-phosphate + ADP + H(+) [RHEA:24952]
Member: N-acetylmuramic acid 6-phosphate etherase (EC 4.2.1.126). Genes: murQ (CVE23_16510, A0A2K8QUD1)
  N-acetyl-D-muramate 6-phosphate + H2O = N-acetyl-D-glucosamine 6-phosphate + (R)-lactate [RHEA:26410]
Member: UDP-N-acetylmuramate L-alanyl-gamma-D-glutamyl-meso-2,6-diaminoheptanedioate ligase (EC 6.3.2.45). Genes: mpl (CVE23_19435, A0A2K8QR29)
  UDP-N-acetyl-alpha-D-muramate + L-alanyl-gamma-D-glutamyl-meso-2,6-diaminopimelate + ATP = UDP-N-acetyl-alpha-D-muramoyl-L-alanyl-gamma-D-glutamyl-meso-2,6-diaminopimelate + ADP + phosphate + H(+) [RHEA:29563]
Other members. Genes: nagZ (CVE23_13795, A0A2K8QN59)
